Organism: Solanum lycopersicum
Source: MapMan bin assignment (PLAZA 5.0)

Genes assigned to this bin (1):
- LOC101257784 (ubiquinone biosynthesis O-methyltransferase, mitochondrial)

MapMan bin: Coenzyme metabolism > prenylquinone biosynthesis > ubiquinone biosynthesis > hexaprenyldihydroxybenzoate O-methyltransferase (COQ3)
Identifier: 7.8.3.2
Parent bin: Coenzyme metabolism > prenylquinone biosynthesis > ubiquinone biosynthesis
